A KEGG organism pathway
Organism: Microvirga ossetica (Prokaryotes > Bacteria > Alphaproteobacteria > Microvirga)
Derived from the reference map by orthology, which does not show that the pathway is active here.

## Interactions and regulation (reference wiring, genes placed by orthology)
- BB934_45245 [iscS]/BB934_01600 [iscS] activates sseA.
- BB934_45245 [iscS]/BB934_01600 [iscS] activates BB934_17915 [tusA].
- BB934_18210 [moaD] binds BB934_17355 [moeB].
- BB934_18210 [moaD] activates BB934_18215 [MOCS2B].
- BB934_45245 [iscS]/BB934_01600 [iscS] activates BB934_17355 [moeB].

## Genes
- BB934_45245: hypothetical protein [K04487; EC 2.8.1.7]
- BB934_01600: cysteine desulfurase [K04487; EC 2.8.1.7]
- sseA (BB934_25460): 3-mercaptopyruvate sulfurtransferase [K01011; EC 2.8.1.1, 2.8.1.2]
- BB934_17915: response regulator SirA [K04085; EC 2.8.1.-]
- BB934_17810: tRNA 2-thiouridine(34) synthase MnmA [K00566; EC 2.8.1.13]
- BB934_18215: molybdopterin synthase catalytic subunit [K03635; EC 2.8.1.12]
- BB934_26205: cyclic pyranopterin phosphate synthase MoaA [K03639; EC 4.1.99.22]
- BB934_04210: cyclic pyranopterin phosphate synthase MoaA [K03639; EC 4.1.99.22]
- BB934_18210: molybdopterin converting factor subunit 1 [K03636]
- BB934_17355: adenylyltransferase [K21029; EC 2.7.7.80]
- BB934_27250: molybdenum cofactor biosynthesis protein C [K03637; EC 4.6.1.17]
- BB934_05865: molybdenum cofactor biosynthesis protein B [K03638; EC 2.7.7.75]

This pathway is Sulfur relay system - Microvirga ossetica.
KEGG pathway moc04122
Class: Genetic Information Processing > Folding, sorting and degradation
